7,8-dihydroneopterin triphosphate biosynthesis in Serratia ficaria

Class: Cofactor biosynthesis. Proteins placed by automatic annotation (unreviewed entries).

Sub-pathway: 7,8-dihydroneopterin triphosphate from GTP
Step 1 of 1: GTP cyclohydrolase I (EC 3.5.4.16). Genes: folE (SAMEA4384070_01597, A0A240BRI3), folE2 (SAMEA4384070_02667, A0A240C2L2)
  GTP + H2O = 7,8-dihydroneopterin 3'-triphosphate + formate + H(+) [RHEA:17473]
